AGORA2 Micrococcus luteus RIT304: Respiration
Organism: Micrococcus luteus RIT304
10 reactions and 17 genes.
Reactions are grouped by the subsystem they have in other AGORA2 strains.

1. ATP synthase (four protons for one ATP), EC 3.6.3.14
   ADP [cytoplasm] + 4 proton [extracellular] + hydrogenphosphate [cytoplasm] => ATP [cytoplasm] + Water [cytoplasm] + 3 proton [cytoplasm]
   Genes: Micrococcus_luteus_RIT304__.RAST.CDS.2291 and unknown genes and Micrococcus_luteus_RIT304__.RAST.CDS.2289 and Micrococcus_luteus_RIT304__.RAST.CDS.2290 and Micrococcus_luteus_RIT304__.RAST.CDS.2292 and unknown gene and Micrococcus_luteus_RIT304__.RAST.CDS.2293

2. cytochrome-c oxidase (2 protons), EC 1.9.3.1
   2 Ferrocytochrome C + 2 proton + 0.5 O2 => 2 Ferricytochrome c + Water  (cytoplasm)
   Genes: Micrococcus_luteus_RIT304__.RAST.CDS.21 or Micrococcus_luteus_RIT304__.RAST.CDS.20 or Micrococcus_luteus_RIT304__.RAST.CDS.14

3. cytochrome-c oxidase (H+/e- = 2), EC 1.9.3.1
   2 Ferrocytochrome C [cytoplasm] + 6 proton [cytoplasm] + 0.5 O2 [cytoplasm] => 2 Ferricytochrome c [cytoplasm] + Water [cytoplasm] + 4 proton [extracellular]
   Genes: Micrococcus_luteus_RIT304__.RAST.CDS.14 and unknown gene and Micrococcus_luteus_RIT304__.RAST.CDS.20 and Micrococcus_luteus_RIT304__.RAST.CDS.21

4. cytochrome oxidase bd (ubiquinol-8: 2 protons), EC 1.10.3.14
   2 proton [cytoplasm] + 0.5 O2 [cytoplasm] + Ubiquinol-8 [cytoplasm] => Water [cytoplasm] + 2 proton [extracellular] + Ubiquinone-8 [cytoplasm]
   Genes: (Micrococcus_luteus_RIT304__.RAST.CDS.302 and Micrococcus_luteus_RIT304__.RAST.CDS.301) or unknown genes and Micrococcus_luteus_RIT304__.RAST.CDS.1749) or unknown genes and Micrococcus_luteus_RIT304__.RAST.CDS.17 and unknown gene and Micrococcus_luteus_RIT304__.RAST.CDS.16 and unknown genes and Micrococcus_luteus_RIT304__.RAST.CDS.303 and unknown gene and Micrococcus_luteus_RIT304__.RAST.CDS.303 and unknown gene)

5. ferredoxin oxidoreductase, EC 1.18.1.2
   Reduced ferredoxin + Nicotinamide adenine dinucleotide phosphate <=> Oxidized ferredoxin + proton + Nicotinamide adenine dinucleotide phosphate - reduced  (cytoplasm)
   Genes: Micrococcus_luteus_RIT304__.RAST.CDS.1896 or Micrococcus_luteus_RIT304__.RAST.CDS.646

6. hydrogenase (ubiquinone-8: 2 protons), EC 1.12.99.6
   Hydrogen [cytoplasm] + 2 proton [cytoplasm] + Ubiquinone-8 [cytoplasm] => 2 proton [extracellular] + Ubiquinol-8 [cytoplasm]
   Genes: unknown genes and Micrococcus_luteus_RIT304__.RAST.CDS.301 and unknown genes

7. NADH dehydrogenase (ubiquinone-8 ), EC 1.6.5.3
   proton + Nicotinamide adenine dinucleotide - reduced + Ubiquinone-8 => Nicotinamide adenine dinucleotide + Ubiquinol-8  (cytoplasm)
   Genes: Micrococcus_luteus_RIT304__.RAST.CDS.1708

8. NADH dehydrogenase (demethylmenaquinone-8 & 0 protons), EC 1.6.5.3
   2-Demethylmenaquinone 8 + proton + Nicotinamide adenine dinucleotide - reduced => 2-Demethylmenaquinol 8 + Nicotinamide adenine dinucleotide  (cytoplasm)
   Genes: Micrococcus_luteus_RIT304__.RAST.CDS.1708

9. cytochrome oxidase bd (menaquinol-8: 2 protons), EC 1.10.3.12
   2 proton [cytoplasm] + Menaquinol 8 [cytoplasm] + 0.5 O2 [cytoplasm] => Water [cytoplasm] + 2 proton [extracellular] + Menaquinone 8 [cytoplasm]
   Genes: Micrococcus_luteus_RIT304__.RAST.CDS.17 or Micrococcus_luteus_RIT304__.RAST.CDS.301 or Micrococcus_luteus_RIT304__.RAST.CDS.16 or Micrococcus_luteus_RIT304__.RAST.CDS.302 or Micrococcus_luteus_RIT304__.RAST.CDS.1749

10. NADH dehydrogenase (menaquinone-8 & 0 protons), EC 1.6.5.3
   proton + Menaquinone 8 + Nicotinamide adenine dinucleotide - reduced => Menaquinol 8 + Nicotinamide adenine dinucleotide  (cytoplasm)
   Genes: Micrococcus_luteus_RIT304__.RAST.CDS.1708